RNA biosynthesis > transcriptional regulation > MYB  transcription factor superfamily > transcription factor (REVEILLE)
Medicago truncatula, MapMan bin assignment (PLAZA 5.0)

Identifier: 15.5.2.4
Parent bin: RNA biosynthesis > transcriptional regulation > MYB  transcription factor superfamily

Genes assigned to this bin (7):
Medtr0123s0070, Medtr1g067000, Medtr3g064500, Medtr5g076960, Medtr6g477860, Medtr7g118330, Medtr8g028655
